Pathway: Phenylalanine metabolism - Desulfitobacterium dehalogenans
KEGG pathway ddh00360
Organism: Desulfitobacterium dehalogenans (Prokaryotes > Bacteria > Clostridia > Desulfitobacterium)
Genes are placed on KEGG's reference pathway by orthology. The organism may not use every step.
Class: Metabolism > Amino acid metabolism

[Reactions]
2-(1,2-Epoxy-1,2-dihydrophenyl)acetyl-CoA <=> 2-Oxepin-2(3H)-ylideneacetyl-CoA (R09837, EC 5.3.3.18). Catalysed by 2-(1,2-epoxy-1,2-dihydrophenyl)acetyl-CoA isomerase: Desde_0934.
3-Oxo-5,6-dehydrosuberyl-CoA => 5-Carboxy-2-pentenoyl-CoA. 3-Oxo-5,6-dehydrosuberyl-CoA + CoA <=> 5-Carboxy-2-pentenoyl-CoA + Acetyl-CoA (R09839, EC 2.3.1.223). Catalysed by 2-(1,2-epoxy-1,2-dihydrophenyl)acetyl-CoA isomerase: Desde_0934.
(3S)-3-Hydroxyadipyl-CoA => 3-Oxoadipyl-CoA. (3S)-3-Hydroxyadipyl-CoA + NAD+ <=> 3-Oxoadipyl-CoA + NADH + H+ (R06941, EC 1.1.1.157). Catalysed by 3-hydroxybutyryl-CoA dehydrogenase: Desde_0805, Desde_1770, Desde_2315, Desde_3605.
Phenylpyruvate <=> L-Phenylalanine. L-Phenylalanine + 2-Oxoglutarate <=> Phenylpyruvate + L-Glutamate (R00694, EC 2.6.1.1, 2.6.1.9). Catalysed by histidinol-phosphate aminotransferase: Desde_1394; aspartate aminotransferase: Desde_1844.
D-Phenylalanine <=> Phenylpyruvate. D-Phenylalanine + 2-Oxoglutarate <=> Phenylpyruvate + D-Glutamate (R01582, EC 2.6.1.21). Catalysed by D-alanine transaminase: Desde_3807.
L-Phenylalanine => N-Acetyl-L-phenylalanine. Acetyl-CoA + L-Phenylalanine <=> CoA + N-Acetyl-L-phenylalanine (R00693, EC 2.3.1.53). Catalysed by L-phenylalanine/L-methionine N-acetyltransferase: Desde_1298.
L-Phenylalanine => 2-Phenylacetamide. L-Phenylalanine + Oxygen <=> 2-Phenylacetamide + CO2 (R00698, EC 1.11.1.21). Catalysed by catalase-peroxidase: Desde_1645.
